Organism: Anaerostipes caccae L1-92. Proteins placed by automatic annotation (unreviewed entries).

Sub-pathway: D-glyceraldehyde 3-phosphate and acetaldehyde from 2-deoxy-alpha-D-ribose 1-phosphate
Step 2 of 2: deoxyribose-phosphate aldolase (EC 4.1.2.4). Genes: deoC (ANACAC_00107, B0M9E4), deoC (ANACAC_00483, B0MAA8), deoC (ANACAC_00518, B0MAE3), deoC (ANACAC_01978, B0MEI3), deoC (ANACAC_02082, B0MET2)
  2-deoxy-D-ribose 5-phosphate = D-glyceraldehyde 3-phosphate + acetaldehyde [RHEA:12821]

Pathway: 2-deoxy-D-ribose 1-phosphate degradation (carbohydrate degradation) in Anaerostipes caccae L1-92.
